A KEGG organism pathway
Organism: Thermus parvatiensis (Prokaryotes > Bacteria > Deinococcota > Thermus)
Derived from the reference map by orthology, which does not show that the pathway is active here.

Interactions and regulation (reference wiring, genes placed by orthology):
Key: -> activation, -| inhibition, => induced expression, =| repressed expression, --- binding, -+- dissociation, ..> indirect effect, -/- lost interaction, ... state change.
AV541_08435 [iscS] -> AV541_02645 [TST]/AV541_05610 [TST]
AV541_09855 [moaD]/AV541_09100 [moaX] --- AV541_04030 [moeB]
AV541_09855 [moaD]/AV541_09100 [moaX] -> AV541_09100 [moaX]
AV541_08435 [iscS] -> AV541_04030 [moeB]

Genes:
AV541_08435: cysteine desulfurase NifS [K04487; EC 2.8.1.7]
AV541_02645: thiosulfate sulfurtransferase [K01011; EC 2.8.1.1, 2.8.1.2]
AV541_05610: thiosulfate sulfurtransferase [K01011; EC 2.8.1.1, 2.8.1.2]
AV541_00230: tRNA(5-methylaminomethyl-2-thiouridylate)-methyltransferase [K00566; EC 2.8.1.13]
AV541_08855: cyclic pyranopterin phosphate synthase MoaA [K03639; EC 4.1.99.22]
AV541_09855: molybdopterin converting factor [K03636]
AV541_09100: molybdenum cofactor biosynthesis protein D/E [K21142; EC 2.8.1.12]
AV541_04030: adenylyltransferase [K21029; EC 2.7.7.80]
AV541_01770: cyclic pyranopterin monophosphate synthase accessory protein [K03637; EC 4.6.1.17]
AV541_07280: thiamine biosynthesis protein ThiS [K03154]
AV541_08335: thiamine biosynthesis protein ThiS [K03154]

The pathway described above: Sulfur relay system - Thermus parvatiensis
KEGG pathway tpar04122
Class: Genetic Information Processing > Folding, sorting and degradation
